Other types of O-glycan biosynthesis - Propioniciclava coleopterorum
KEGG pathway prv00514
Organism: Propioniciclava coleopterorum (Prokaryotes > Bacteria > Actinomycetota > Propioniciclava)
The steps and any description are KEGG's general ones. This genome's genes are matched to them by orthology.
Only part of this genome's gene assignments is listed here.
Class: Metabolism > Glycan biosynthesis and metabolism

[Reactions]
* Dolichyl phosphate D-mannose + [Protein]-L-serine <=> Dolichyl phosphate + G13027 (R07620, EC 2.4.1.109). Catalysed by dolichyl-phosphate-mannose-protein mannosyltransferase: G7070_04265.
